# Amino acid metabolism > biosynthesis > serine family > non-photorespiratory serine > phosphoserine aminotransferase

Organism: Lolium perenne
Source: MapMan bin assignment (PLAZA 5.0)

Genes assigned to this bin (1):
- V3.Lp_chr4_0G26058

Identifier: 4.1.4.1.2
Parent bin: Amino acid metabolism > biosynthesis > serine family > non-photorespiratory serine
